Organism: Flavobacterium noncentrifugens. Proteins placed by automatic annotation (unreviewed entries).

Sub-pathway: menaquinol from 1,4-dihydroxy-2-naphthoate
Step 1 of 2: 1,4-dihydroxy-2-naphthoate polyprenyltransferase (EC 2.5.1.74). Genes: menA (SAMN04487935_1865, A0A1G8WLQ1)
  an all-trans-polyprenyl diphosphate + 1,4-dihydroxy-2-naphthoate + H(+) = a 2-demethylmenaquinol + CO2 + diphosphate [RHEA:26478]
Step 2 of 2: demethylmenaquinone methyltransferase (EC 2.1.1.163). Genes: menG (SAMN04487935_3120, A0A1G9B1P4)
  a 2-demethylmenaquinol + S-adenosyl-L-methionine = a menaquinol + S-adenosyl-L-homocysteine + H(+) [RHEA:42640]

Not placed at a step:
Member: 2-succinyl-5-enolpyruvyl-6-hydroxy-3-cyclohexene-1-carboxylic-acid synthase (EC 2.2.1.9). Genes: menD (SAMN04487935_1859, A0A1G8WMN1)
  isochorismate + 2-oxoglutarate + H(+) = 5-enolpyruvoyl-6-hydroxy-2-succinyl-cyclohex-3-ene-1-carboxylate + CO2 [RHEA:25593]
Member: 1,4-dihydroxy-2-naphthoyl-CoA synthase (EC 4.1.3.36). Genes: menB (SAMN04487935_1862, A0A1G8WMW1)
  2-succinylbenzoyl-CoA + H(+) = 1,4-dihydroxy-2-naphthoyl-CoA + H2O [RHEA:26562]

Pathway: menaquinone biosynthesis (quinol/quinone metabolism) in Flavobacterium noncentrifugens.
